Protoheme biosynthesis in Microlunatus antarcticus

Class: Porphyrin-containing compound metabolism. Proteins placed by automatic annotation (unreviewed entries).

Member: coproporphyrinogen III oxidase (coproporphyrin-forming) (EC 1.3.3.15). Genes: FHX39_001642 (A0A7W5JUV9)
  coproporphyrinogen III + 3 O2 = coproporphyrin III + 3 H2O2 [RHEA:43436]
Member: coproporphyrin ferrochelatase (EC 4.99.1.9). Genes: cpfC (FHX39_001619, A0A7W5P6N4)
  Fe-coproporphyrin III + 2 H(+) = coproporphyrin III + Fe(2+) [RHEA:49572]
